beta-1,4-D-mannosyl-N-acetyl-D-glucosamine degradation in Minicystis rosea
Subsystem of Minicystis-rosea (paromita98/RECONSTRUCTION-OF-GENOME-SCALE-METABOLIC-MODEL), a genome-scale metabolic model of Minicystis rosea. It holds 3 reactions and 2 genes.

1. D-mannose-6-phosphate aldose-ketose-isomerase (rxn00559_c0), EC 5.3.1.8
   D-mannose-6-phosphate <=> D-fructose-6-phosphate  (cytosol)
   Genes: NZ_CP016211_1_11258073_11256988
   KEGG R00772; MetaNetX MNXR106679

2. D-Mannose 6-phosphate 1,6-phosphomutase (rxn01329_c0), EC 5.4.2.8, 2.7.5.7
   D-mannose-6-phosphate <=> D-Mannose1-phosphate  (cytosol)
   Genes: NZ_CP016211_1_10477504_10476206
   KEGG R01818; MetaNetX MNXR101729

3. D-mannose-6-phosphate aldose-ketose-isomerase (rxn15270_c0), EC 5.3.1.8
   D-mannose-6-phosphate <=> 6-O-phosphonato-beta-D-fructofuranose  (cytosol)
   Genes: NZ_CP016211_1_11258073_11256988